One subsystem of KBase model GCF_000023725.1, a genome-scale metabolic model of Flavobacteriaceae bacterium 3519-10: 6 reactions and 6 genes.
The model file names no subsystems; reactions are grouped by the subsystem or pathway that their identifiers have in BiGG, VMH, KEGG or MetaCyc, so a group may be only a fragment of its pathway.

1. Cadmium-translocating P-type ATPase, EC 3.6.3.3, 3.6.3.46, 3.A.3.-.-
   H2O [cytosol] + ATP [cytosol] + Cd2+ [cytosol] => ADP [cytosol] + Phosphate [cytosol] + H+ [cytosol] + Cd2+ [extracellular space]
   Genes: FIC_RS05935 and FIC_RS05660

2. iron (II) transport via ABC system
   H2O [cytosol] + ATP [cytosol] + Fe2+ [extracellular space] => ADP [cytosol] + Phosphate [cytosol] + H+ [cytosol] + Fe2+ [cytosol]
   Genes: FIC_RS12475

3. K(+)-importing ATPase, EC 3.6.3.10, 3.6.3.12, 7.2.2.d
   H2O [cytosol] + ATP [cytosol] + K+ [extracellular space] => ADP [cytosol] + Phosphate [cytosol] + H+ [cytosol] + K+ [cytosol]
   Genes: FIC_RS05630 or FIC_RS05635 or FIC_RS05625

4. ATP phosphohydrolase (ferric-ion-transporting), EC 3.6.3.30, 7.2.2.e
   H2O [cytosol] + ATP [cytosol] + fe3 [extracellular space] => ADP [cytosol] + Phosphate [cytosol] + H+ [cytosol] + fe3 [cytosol]

5. Mercury (Hg+2) ABC transporter
   H2O [cytosol] + ATP [cytosol] + Hg2+ [cytosol] => ADP [cytosol] + Phosphate [cytosol] + H+ [cytosol] + Hg2+ [extracellular space]
   Genes: FIC_RS05935 and FIC_RS05660

6. Hydrogen sulfide oxidation
   Sulfate + H+ => 2 O2 + H2S  (cytosol)

Subsystem: Inorganic Ion Transport and Metabolism